Pyridoxine 5'-phosphate biosynthesis in Nitrosospira lacus

Class: Cofactor biosynthesis. Proteins placed by automatic annotation (unreviewed entries).

Sub-pathway: pyridoxine 5'-phosphate from D-erythrose 4-phosphate
Step 3 of 5: phosphoserine transaminase (EC 2.6.1.52). Genes: serC (EBAPG3_013915, A0A1W6SSM7)
  O-phospho-L-serine + 2-oxoglutarate = 3-phosphooxypyruvate + L-glutamate [RHEA:14329]
  4-(phosphooxy)-L-threonine + 2-oxoglutarate = (R)-3-hydroxy-2-oxo-4-phosphooxybutanoate + L-glutamate [RHEA:16573]
Step 4 of 5: 4-hydroxythreonine-4-phosphate dehydrogenase (EC 1.1.1.262). Genes: pdxA (EBAPG3_004790, A0A1W6SMT4)
  4-(phosphooxy)-L-threonine + NAD(+) = 3-amino-2-oxopropyl phosphate + CO2 + NADH [RHEA:32275]
Step 5 of 5: pyridoxine 5'-phosphate synthase (EC 2.6.99.2). Genes: pdxJ (EBAPG3_011625, A0A1W6STK2)
  3-amino-2-oxopropyl phosphate + 1-deoxy-D-xylulose 5-phosphate = pyridoxine 5'-phosphate + phosphate + 2 H2O + H(+) [RHEA:15265]
